A KEGG organism pathway
Organism: Sulfolobus acidocaldarius SUSAZ (Prokaryotes > Archaea > Thermoproteota > Sulfolobus)
Projected from a reference pathway through KEGG orthologs, so not all of it need apply to this organism.

Reactions
* 7-Methyl-3-oxo-6-octenoyl-CoA => 5-Methylhex-4-enoyl-CoA. 7-Methyl-3-oxo-6-octenoyl-CoA + CoA <=> 5-Methylhex-4-enoyl-CoA + Acetyl-CoA (R08091, EC 2.3.1.16). Catalysed by acetyl-CoA acyltransferase: SUSAZ_05200.
* (2E)-5-Methylhexa-2,4-dienoyl-CoA => 3-Hydroxy-5-methylhex-4-enoyl-CoA. (2E)-5-Methylhexa-2,4-dienoyl-CoA + H2O <=> 3-Hydroxy-5-methylhex-4-enoyl-CoA (R08093, EC 4.2.1.17). Catalysed by enoyl-CoA hydratase: SUSAZ_10740.
* 5-Methyl-3-oxo-4-hexenoyl-CoA => 3-Methylcrotonyl-CoA. 5-Methyl-3-oxo-4-hexenoyl-CoA + CoA <=> 3-Methylcrotonyl-CoA + Acetyl-CoA (R08095, EC 2.3.1.16). Catalysed by acetyl-CoA acyltransferase: SUSAZ_05200.
* cis-2-Methyl-5-isopropylhexa-2,5-dienoyl-CoA => 3-Hydroxy-2,6-dimethyl-5-methylene-heptanoyl-CoA. cis-2-Methyl-5-isopropylhexa-2,5-dienoyl-CoA + H2O <=> 3-Hydroxy-2,6-dimethyl-5-methylene-heptanoyl-CoA (R06411, EC 4.2.1.17). Catalysed by enoyl-CoA hydratase: SUSAZ_10740.
* trans-2-Methyl-5-isopropylhexa-2,5-dienoyl-CoA => 3-Hydroxy-2,6-dimethyl-5-methylene-heptanoyl-CoA. trans-2-Methyl-5-isopropylhexa-2,5-dienoyl-CoA + H2O <=> 3-Hydroxy-2,6-dimethyl-5-methylene-heptanoyl-CoA (R06412, EC 4.2.1.17). Catalysed by enoyl-CoA hydratase: SUSAZ_10740.

Other genes on the map
* SUSAZ_08215: acetyl-CoA acetyltransferase [K00626; EC 2.3.1.9]

Name of this pathway: Pinene, camphor and geraniol degradation - Sulfolobus acidocaldarius SUSAZ
KEGG pathway sacs00907
Class: Metabolism > Metabolism of terpenoids and polyketides
